Flp/Tad pili in Catenovulum sediminis WS1-A

Genome GCF_007289895.1 (Gammaproteobacteria); 1 of 12 orthologous groups present.

- TadD, Flp/Tad pilus assembly pilotin TadD, contains TPR repeats (COG5010): FNT16_RS00400 (WP_143869687.1, 200 aa), FNT16_RS07680 (WP_143871040.1, 925 aa), FNT16_RS09915 (WP_143871436.1, 453 aa), FNT16_RS10025 (WP_143871457.1, 249 aa), FNT16_RS14415 (WP_143872230.1, 330 aa)
Not found in this genome: CpaA (COG4960), CpaB (COG3745), CpaC (COG4964), CpaE (COG4963), CpaF (COG4962), Flp (COG3847), RcpB (COG6008), TadB (COG4965), TadC (COG2064), TadE (COG4961), TadF (COG6007)
